Organism: Hoyosella subflava DQS3-9A1. Proteins placed by automatic annotation (unreviewed entries).

Sub-pathway: D-glyceraldehyde 3-phosphate and glycerone phosphate from D-glucose
Step 2 of 4: glucose-6-phosphate isomerase (EC 5.3.1.9). Genes: pgi (AS9A_3588, F6ES22)
  alpha-D-glucose 6-phosphate = beta-D-fructose 6-phosphate [RHEA:11816]
Step 3 of 4: 6-phosphofructokinase (EC 2.7.1.11); tagatose-6-phosphate kinase (EC 2.7.1.144). Genes: pfkA (AS9A_3202, F6ENH8)
  beta-D-fructose 6-phosphate + ATP = beta-D-fructose 1,6-bisphosphate + ADP + H(+) [RHEA:16109]
  D-tagatofuranose 6-phosphate + ATP = D-tagatofuranose 1,6-bisphosphate + ADP + H(+) [RHEA:12420]
Step 4 of 4: fructose-bisphosphate aldolase (EC 4.1.2.13). Genes: AS9A_4059 (F6EIK1)
  beta-D-fructose 1,6-bisphosphate = D-glyceraldehyde 3-phosphate + dihydroxyacetone phosphate [RHEA:14729]

Sub-pathway: D-glyceraldehyde 3-phosphate from glycerone phosphate
Step 1 of 1: triose-phosphate isomerase (EC 5.3.1.1). Genes: tpiA (AS9A_1890, F6EMH9)
  D-glyceraldehyde 3-phosphate = dihydroxyacetone phosphate [RHEA:18585]

Sub-pathway: pyruvate from D-glyceraldehyde 3-phosphate
Step 2 of 5: phosphoglycerate kinase (EC 2.7.2.3). Genes: pgk (AS9A_1889, F6EMH8)
  (2R)-3-phosphoglycerate + ATP = (2R)-3-phospho-glyceroyl phosphate + ADP [RHEA:14801]
Step 3 of 5: phosphoglycerate mutase (2,3-diphosphoglycerate-dependent) (EC 5.4.2.11); phosphoglycerate mutase (2,3-diphosphoglycerate-independent) (EC 5.4.2.12). Genes: gpmA (AS9A_0627, F6EJN2)
  (2R)-2-phosphoglycerate = (2R)-3-phosphoglycerate [RHEA:15901]
Step 4 of 5: phosphopyruvate hydratase (EC 4.2.1.11). Genes: eno (AS9A_3474, F6EQN8)
  (2R)-2-phosphoglycerate = phosphoenolpyruvate + H2O [RHEA:10164]
Step 5 of 5: pyruvate kinase (EC 2.7.1.40). Genes: pyk (AS9A_1462, F6EH77)
  pyruvate + ATP = phosphoenolpyruvate + ADP + H(+) [RHEA:18157]

Pathway: glycolysis (carbohydrate degradation) in Hoyosella subflava DQS3-9A1.
